Organism: Homo sapiens

Predicted complexes listed under this subunit:
[this subunit], FAM110D, ACBD6 [hu.MAP3]
HOXB8, [this subunit], GKN2, FAM110D, ACBD6 [hu.MAP3]

Subunit: CCNF